EMBL GEMs Alishewanella agri BL06: Cysteine Metabolism
Organism: Alishewanella agri BL06
13 reactions and 25 genes.
The model file names no subsystems; reactions are grouped by the subsystem or pathway that their identifiers have in BiGG, VMH, KEGG or MetaCyc, so a group may be only a fragment of its pathway.

reaction | equation | compartment | EC | gene rule | PMID
AMPTASECG: Alanyl aminopeptidase (cys-gly) | Cys-Gly + H2O → L-Cysteine + Glycine | cytosol | 3.4.13.18 | WP_008609119.1 or WP_008983638.1 or WP_008983960.1 or WP_008984427.1 or WP_008985472.1 or WP_008985628.1 | -
CYSDS: Cysteine Desulfhydrase | L-Cysteine + H2O → Hydrogen sulfide + Ammonium + Pyruvate | cytosol | 4.4.1.8 | WP_008984181.1 or WP_008985094.1 | -
CYSS: Cysteine synthase | O-Acetyl-L-serine + Hydrogen sulfide → Acetate + L-Cysteine + H+ | cytosol | 2.5.1.65 | WP_008983767.1 or WP_008984759.1 | -
CYSDSF: Cysteine desulfurase | L-Cysteine → L-Alanine + Sulfur | cytosol | - | WP_008985628.1 | -
SADT2: Sulfate adenyltransferase | ATP + GTP + H2O + Sulfate → Adenosine 5'-phosphosulfate + GDP + Phosphate + Diphosphate | cytosol | 2.7.7.4 | WP_008985219.1 or (WP_008983876.1 and WP_008983877.1) | -
ADSK: Adenylyl-sulfate kinase | Adenosine 5'-phosphosulfate + ATP → ADP + H+ + 3'-Phosphoadenylyl sulfate | cytosol | 2.7.1.25 | WP_008984894.1 | -
PAPSR: Phosphoadenylyl-sulfate reductase (thioredoxin) | 3'-Phosphoadenylyl sulfate + Reduced thioredoxin → 2 H+ + Adenosine 3',5'-bisphosphate + Sulfite + Oxidized thioredoxin | cytosol | 1.8.4.8 | WP_008609714.1 or WP_008984899.1 or WP_008985026.1 or (WP_008609714.1 and WP_008984899.1) or (WP_008984899.1 and WP_008985026.1) | -
BPNT: 3',5'-bisphosphate nucleotidase | H2O + Adenosine 3',5'-bisphosphate → AMP + Phosphate | cytosol | 3.1.3.7 | WP_008984893.1 | -
SULR: Sulfite reductase  NADPH2 | 5 H+ + 3 NADPH + Sulfite → 3 H2O + Hydrogen sulfide + 3 NADP+ | cytosol | 1.8.1.2 | WP_008985024.1 or (WP_008984900.1 and WP_008984901.1) | -
PAPSR2: Phosphoadenylyl-sulfate reductase (glutaredoxin) | Glutaredoxin (reduced) + 3'-Phosphoadenylyl sulfate → Glutaredoxin (oxidized) + 2 H+ + Adenosine 3',5'-bisphosphate + Sulfite | cytosol | 1.8.4.8 | WP_008951431.1 or WP_008984541.1 or WP_008984899.1 or (WP_008951431.1 and WP_008984899.1) or (WP_008984541.1 and WP_008984899.1) | -
SERAT: Serine O-acetyltransferase | Acetyl-CoA + L-Serine ⇌ O-Acetyl-L-serine + CoA | cytosol | 2.3.1.30 | WP_008985627.1 | -
SLCYSS: O-acetyl-L-serine sulfhydrylase | O-Acetyl-L-serine + Thiosulfate → Acetate + S-Sulfo-L-cysteine | cytosol | 2.5.1.47 | WP_008983064.1 or WP_008984759.1 | -
SCYSSL: S-sulfo-L-cysteine sulfite lyase | 2 Reduced glutathione + S-Sulfo-L-cysteine → L-Cysteine + Oxidized glutathione + H+ + Sulfite | cytosol | - | - | -